A KEGG organism pathway
Organism: Orbus mooreae (Prokaryotes > Bacteria > other Gammaproteobacteria > Orbus)
The steps and any description are KEGG's general ones. This genome's genes are matched to them by orthology.

Genes
* htpG (RHO11_00635): (GenBank) molecular chaperone HtpG [K04079]
* RHO11_03250: tRNA-Ile [K14230]
* RHO11_04955: tRNA-Ile [K14230]
* RHO11_06395: tRNA-Met [K14230]
* RHO11_09115: tRNA-Met [K14230]
* RHO11_12270: tRNA-Met [K14230]
* dnaK (RHO11_08910): (GenBank) molecular chaperone DnaK [K04043]
* groL (RHO11_10780): (GenBank) chaperonin GroEL [K04077; EC 5.6.1.7]

Name of this pathway: Integrated stress response (ISR) signaling pathway - Orbus mooreae
KEGG pathway omo04156
Class: Cellular Processes > Cell growth and death
